# Taurine and hypotaurine metabolism - Microbacterium lushaniae
KEGG pathway mlz00430
Organism: Microbacterium lushaniae (Prokaryotes > Bacteria > Actinomycetota > Microbacterium)
Genes are placed on KEGG's reference pathway by orthology. The organism may not use every step.
Class: Metabolism > Metabolism of other amino acids

Phosphate acetyltransferase-acetate kinase pathway, acetyl-CoA => acetate (module M00579, complete in this genome)
(1) Acetyl-CoA <=> Acetyl phosphate. Acetyl-CoA + Orthophosphate <=> CoA + Acetyl phosphate (R00230, EC 2.3.1.8). Catalysed by phosphate acetyltransferase: F6J85_13040.
(2) Acetyl phosphate <=> Acetate. ATP + Acetate <=> ADP + Acetyl phosphate (R00315, EC 2.7.2.1). Catalysed by acetate kinase: F6J85_13035.

Further reactions
- L-Cysteate => Taurine. L-Cysteate <=> Taurine + CO2 (R01682, EC 4.1.1.15). Catalysed by glutamate decarboxylase: F6J85_05565.
- Taurine => 5-L-Glutamyl-taurine. (5-L-Glutamyl)-peptide + Taurine <=> Peptide + 5-L-Glutamyl-taurine (R01687, EC 2.3.2.2). Catalysed by gamma-glutamyltranspeptidase / glutathione hydrolase: F6J85_13830.
- L-Alanine <=> Pyruvate. L-Alanine + NAD+ + H2O <=> Pyruvate + Ammonia + NADH + H+ (R00396, EC 1.4.1.1). Catalysed by alanine dehydrogenase: ald (F6J85_05495).
- 3-Sulfino-L-alanine => Hypotaurine. 3-Sulfino-L-alanine <=> Hypotaurine + CO2 (R02466, EC 4.1.1.15). Catalysed by glutamate decarboxylase: F6J85_05565.

Modules complete in this genome
- Phosphate acetyltransferase-acetate kinase pathway, acetyl-CoA => acetate (M00579)
